Organism: Mycobacterium simiae. Proteins placed by automatic annotation (unreviewed entries).

Member: 3-hydroxyisobutyrate dehydrogenase (EC 1.1.1.31). Genes: B5M45_11080 (A0A1X0Y6P1), mmsB (F0Q45_21035, A0A5B1BKF4)
  3-hydroxy-2-methylpropanoate + NAD(+) = 2-methyl-3-oxopropanoate + NADH + H(+) [RHEA:17681]

Pathway: L-valine degradation (amino-acid degradation) in Mycobacterium simiae.
